MapMan bin: Vesicle trafficking > post-Golgi trafficking > coat protein recruiting > ARF-GTPase
Species: Erigeron canadensis
Database: MapMan bin assignment (PLAZA 5.0)
Identifier: 22.3.2.1
Parent bin: Vesicle trafficking > post-Golgi trafficking > coat protein recruiting

Genes assigned to this bin (13):
ECA233G2602 ECA232G0912 ECA232G3350 ECA234G0513 ECA233G0148 ECA246G2280 ECA240G2980 ECA246G0577 ECA246G2116 ECA246G3202 ECA233G2192 ECA246G1975 ECA233G1550
